Protein glycosylation in Amycolatopsis orientalis

Class: Protein modification. Proteins placed by automatic annotation (unreviewed entries).

Other members. Genes: SD37_05480 (A0A193BSK7)
